Organism: Georgenia satyanarayanai. Proteins placed by automatic annotation (unreviewed entries).

Member: 3-hydroxyacyl-CoA dehydrogenase (EC 1.1.1.35). Genes: SAMN05216184_101518 (A0A2Y8ZXQ7)
  a (3S)-3-hydroxyacyl-CoA + NAD(+) = a 3-oxoacyl-CoA + NADH + H(+) [RHEA:22432]

Pathway: fatty acid beta-oxidation (lipid metabolism) in Georgenia satyanarayanai.
